UMP biosynthesis via de novo pathway in Glaucomycena venus

Class: Pyrimidine metabolism. Proteins placed by automatic annotation (unreviewed entries).

Sub-pathway: (S)-dihydroorotate from bicarbonate
Step 2 of 3: aspartate carbamoyltransferase (EC 2.1.3.2); carbamoyl-phosphate synthase (glutamine-hydrolyzing) (EC 6.3.5.5); carbamoyl-phosphate synthase (ammonia) (EC 6.3.4.16); glutaminase (EC 3.5.1.2). Genes: MVEN_02526000 (A0A8H7C9C2)
  carbamoyl phosphate + L-aspartate = N-carbamoyl-L-aspartate + phosphate + H(+) [RHEA:20013]
  hydrogencarbonate + L-glutamine + 2 ATP + H2O = carbamoyl phosphate + L-glutamate + 2 ADP + phosphate + 2 H(+) [RHEA:18633]
  hydrogencarbonate + NH4(+) + 2 ATP = carbamoyl phosphate + 2 ADP + phosphate + 2 H(+) [RHEA:18029]
  L-glutamine + H2O = L-glutamate + NH4(+) [RHEA:15889]

Sub-pathway: orotate from (S)-dihydroorotate (quinone route)
Step 1 of 1: dihydroorotate dehydrogenase (quinone) (EC 1.3.5.2). Genes: MVEN_00999200 (A0A8H6YDR3)
  (S)-dihydroorotate + a quinone = orotate + a quinol [RHEA:30187]

Sub-pathway: UMP from orotate
Step 2 of 2: orotidine-5'-phosphate decarboxylase (EC 4.1.1.23). Genes: MVEN_01234000 (A0A8H6Y4U6)
  orotidine 5'-phosphate + H(+) = UMP + CO2 [RHEA:11596]

Not placed at a step:
Other members. Genes: MVEN_01931200 (A0A8H6XEU6), MVEN_01379800 (A0A8H6XUY0), MVEN_01269800 (A0A8H7CYP0)
